Pathway: Sphingolipid metabolism - Rhizobium esperanzae
KEGG pathway rez00600
Organism: Rhizobium esperanzae (Prokaryotes > Bacteria > Alphaproteobacteria > Rhizobium)
Projected from a reference pathway through KEGG orthologs, so not all of it need apply to this organism.
Class: Metabolism > Lipid metabolism

Reactions:
* Digalactosylceramide => Galactosylceramide. Digalactosylceramide + H2O <=> Galactosylceramide + D-Galactose (R04019, EC 3.2.1.22). Catalysed by alpha-galactosidase: agaL-1 (AMJ99_PC00104), agaL-2 (AMJ99_PC00109).
* Lactosylceramide => Glucosylceramide. Lactosylceramide + H2O <=> Glucosylceramide + D-Galactose (R03355, EC 3.2.1.23). Catalysed by beta-galactosidase: lacZ (AMJ99_CH03992).
* Gangliotriaosylceramide-II3 sulfate => Lactosylceramide sulfate. Gangliotriaosylceramide-II3 sulfate + H2O <=> Lactosylceramide sulfate + N-Acetyl-D-galactosamine (R12963, EC 3.2.1.52). Catalysed by hexosaminidase: AMJ99_CH03973, AMJ99_PC00407.
* Globoside => alpha-D-Galactosyl-(1->4)-beta-D-galactosyl-(1->4)-beta-D-glucosyl-(1<->1)-ceramide. alpha-D-Galactosyl-(1->4)-beta-D-galactosyl-(1->4)-beta-D-glucosyl-(1<->1)-ceramide + N-Acetyl-D-galactosamine <=> Globoside + H2O (R04184, EC 3.2.1.52). Catalysed by hexosaminidase: AMJ99_CH03973, AMJ99_PC00407.
* alpha-D-Galactosyl-(1->4)-beta-D-galactosyl-(1->4)-beta-D-glucosyl-(1<->1)-ceramide => Lactosylceramide. alpha-D-Galactosyl-(1->4)-beta-D-galactosyl-(1->4)-beta-D-glucosyl-(1<->1)-ceramide + H2O <=> D-Galactose + Lactosylceramide (R03618, EC 3.2.1.22). Catalysed by alpha-galactosidase: agaL-1, agaL-2.
* N-Acetyl-D-galactosaminyl-(N-acetylneuraminyl)-D-galactosyl-D-glucosylceramide => GM3. N-Acetyl-D-galactosaminyl-(N-acetylneuraminyl)-D-galactosyl-D-glucosylceramide + H2O <=> GM3 + N-Acetyl-D-galactosamine (R04586, EC 3.2.1.52). Catalysed by hexosaminidase: AMJ99_CH03973, AMJ99_PC00407.
* GA2 => Lactosylceramide. GA2 + H2O <=> Lactosylceramide + N-Acetyl-D-galactosamine (R03492, EC 3.2.1.52). Catalysed by hexosaminidase: AMJ99_CH03973, AMJ99_PC00407.
